Organism: Oxylabes madagascariensis. Proteins placed by automatic annotation (unreviewed entries).

Member: purine-nucleoside phosphorylase (EC 2.4.2.1). Genes: Pnp_1 (OXYMAD_R09425, A0A7L2QSV1)
  inosine + phosphate = alpha-D-ribose 1-phosphate + hypoxanthine [RHEA:27646]
  guanosine + phosphate = alpha-D-ribose 1-phosphate + guanine [RHEA:13233]
  2'-deoxyguanosine + phosphate = 2-deoxy-alpha-D-ribose 1-phosphate + guanine [RHEA:27738]
  2'-deoxyinosine + phosphate = 2-deoxy-alpha-D-ribose 1-phosphate + hypoxanthine [RHEA:27750]
Member: purine-nucleoside phosphorylase (EC 2.4.2.1). Genes: Pnp_0 (OXYMAD_R04135, A0A7L2QN26)
  inosine + phosphate = alpha-D-ribose 1-phosphate + hypoxanthine [RHEA:27646]
  guanosine + phosphate = alpha-D-ribose 1-phosphate + guanine [RHEA:13233]
  2'-deoxyinosine + phosphate = 2-deoxy-alpha-D-ribose 1-phosphate + hypoxanthine [RHEA:27750]
  2'-deoxyguanosine + phosphate = 2-deoxy-alpha-D-ribose 1-phosphate + guanine [RHEA:27738]

Pathway: purine nucleoside salvage (purine metabolism) in Oxylabes madagascariensis.
